Lipoprotein biosynthesis (diacylglyceryl transfer) in Vibrio chagasii

Class: Protein modification. Proteins placed by automatic annotation (unreviewed entries).

Member: phosphatidylglycerol--prolipoprotein diacylglyceryl transferase (EC 2.5.1.145). Genes: lgt (BTO10_09165, A0A2S7VCC9)
  L-cysteinyl-[prolipoprotein] + a 1,2-diacyl-sn-glycero-3-phospho-(1'-sn-glycerol) = an S-1,2-diacyl-sn-glyceryl-L-cysteinyl-[prolipoprotein] + sn-glycerol 1-phosphate + H(+) [RHEA:56712]
